MapMan bin: DNA damage response > homologous recombination repair (HR) > single-strand annealing (SSA) pathway
Species: Spirodela polyrhiza
Database: MapMan bin assignment (PLAZA 5.0)
Identifier: 14.3.8
Parent bin: DNA damage response > homologous recombination repair (HR)
Child terms with annotated genes: DNA damage response > homologous recombination repair (HR) > single-strand annealing (SSA) pathway > protein factor (XRCC2) (1)

DNA damage response > homologous recombination repair (HR) > single-strand annealing (SSA) pathway > protein factor (XRCC2) (1):
Spipo7G0042900
